Organism: Casuarius casuarius. Proteins placed by automatic annotation (unreviewed entries).

Member: gluconokinase (EC 2.7.1.12). Genes: Idnk (CASCAS_R04372, A0A7K8NUF6)
  D-gluconate + ATP = 6-phospho-D-gluconate + ADP + H(+) [RHEA:19433]

Pathway: D-gluconate degradation (carbohydrate acid metabolism) in Casuarius casuarius.
